FAD biosynthesis in Flavobacterium swingsii

Class: Cofactor biosynthesis. Proteins placed by automatic annotation (unreviewed entries).

Sub-pathway: FAD from FMN
Step 1 of 1: FAD synthase (EC 2.7.7.2); riboflavin kinase (EC 2.7.1.26). Genes: SAMN05660845_1356 (A0A1I0XM96)
  FMN + ATP + H(+) = FAD + diphosphate [RHEA:17237]
  riboflavin + ATP = FMN + ADP + H(+) [RHEA:14357]
